Organism: Mus musculus (translated from human by orthology)
Evidence: text mining, prediction, high-throughput screens or automatic expansion of pathway diagrams; not curated as such by hand

Text-mined or predicted regulation:
- Transcription factors without a cited paper, each regulates transcription of [this gene product]: Cebpa, Ctcf, Egr1, Foxa1, Gata3, Hnf4a, Runx1, Sox2, Stat1, Tfap2c, Tp53 [PAZAR, DoRothEA confidence D]; E2f2 [RegNetwork, TRED, DoRothEA confidence D]; Fos [HOCOMOCO, PAZAR, DoRothEA confidence C]; Hoxb13, Mef2c, Pdx1 [ReMap, DoRothEA confidence D]

Target: Slc2a13
Identifier: Q3UHK1
Protein name: Proton myo-inositol cotransporter